MapMan bin: Solute transport > carrier-mediated transport > APC superfamily > APC family > gamma-aminobutyric acid transporter (GABP)
Species: Asparagus officinalis
Database: MapMan bin assignment (PLAZA 5.0)
Identifier: 24.2.3.5.3
Parent bin: Solute transport > carrier-mediated transport > APC superfamily > APC family

Genes assigned to this bin (3):
- evm.TU.AsparagusV1_02.655.V1.1
- evm.TU.AsparagusV1_05.1106.V1.1
- evm.TU.AsparagusV1_06.658.V1.1
